MapMan bin: Protein homeostasis > proteolysis > serine-type peptidase activities > S8-class protease (subtilisin) families > protease (SBT1)
Species: Cucumis sativus L.
Database: MapMan bin assignment (PLAZA 5.0)
Identifier: 19.4.2.1.1
Parent bin: Protein homeostasis > proteolysis > serine-type peptidase activities > S8-class protease (subtilisin) families

Genes assigned to this bin (11):
- CsaV3_1G041110
- CsaV3_2G015990
- CsaV3_2G026160
- CsaV3_2G026250
- CsaV3_3G016510
- CsaV3_3G028410
- CsaV3_5G013680
- CsaV3_5G013690
- CsaV3_6G043840
- CsaV3_7G034030
- CsaV3_7G034370
